AMP biosynthesis via de novo pathway in Achromobacter agilis

Class: Purine metabolism. Proteins placed by automatic annotation (unreviewed entries).

Sub-pathway: AMP from IMP
Step 1 of 2: adenylosuccinate synthase (EC 6.3.4.4). Genes: purA (AGI3411_03549, A0A446CKE6)
  IMP + L-aspartate + GTP = N(6)-(1,2-dicarboxyethyl)-AMP + GDP + phosphate + 2 H(+) [RHEA:15753]
Step 2 of 2: adenylosuccinate lyase (EC 4.3.2.2). Genes: purB_2 (AGI3411_05515, A0A446CWK1)
  (2S)-2-[5-amino-1-(5-phospho-beta-D-ribosyl)imidazole-4-carboxamido]succinate = 5-amino-1-(5-phospho-beta-D-ribosyl)imidazole-4-carboxamide + fumarate [RHEA:23920]
  N(6)-(1,2-dicarboxyethyl)-AMP = fumarate + AMP [RHEA:16853]

Not placed at a step:
Other members. Genes: purB_1 (AGI3411_02702, A0A446CG11)
